Ras signaling pathway - Phodopus roborovskii (desert hamster)
KEGG pathway prob04014
Organism: Phodopus roborovskii (desert hamster) (Eukaryotes > Animals > Mammals > Rodents)
Projected from a reference pathway through KEGG orthologs, so not all of it need apply to this organism.
Class: Environmental Information Processing > Signal transduction

The Ras proteins are GTPases that function as molecular switches for signaling pathways regulating cell proliferation, survival, growth, migration, differentiation or cytoskeletal dynamism. Ras proteins transduce signals from extracellular growth factors by cycling between inactive GDP-bound and active GTP-bound states. The exchange of GTP for GDP on RAS is regulated by guanine nucleotide exchange factors (GEFs) and GTPase-activating proteins (GAPs). Activated RAS (RAS-GTP) regulates multiple cellular functions through effectors including Raf, phosphatidylinositol 3-kinase (PI3K) and Ral guanine nucleotide-dissociation stimulator (RALGDS).

## Interactions and regulation (reference wiring, genes placed by orthology)
* Key: -> activation, -| inhibition, => induced expression, =| repressed expression, --- binding, -+- dissociation, ..> indirect effect, -/- lost interaction, ... state change.
* GDP --- Hras group (Hras, Kras, Nras, Mras, Rras, Rras2)
* Nf1 -> Hras group
* Hras group -> Rassf1; Rassf5; Tiam1; Pik3cd group (Pik3cd, Pik3ca, Pik3cb, Pik3r2, Pik3r1, Pik3r3); Afdn; Raf1; Ralgds; Rgl1; Rgl2; Plce1; Rin1; Ralbp1
* Hras group -| Brap; Rapgef5
* Rassf5 -> Stk4
* Rassf1 -> Stk4; Tiam1
* Rassf1 --- Rassf5
* Stk4 --- Stk4
* Tiam1 -> Rac1/Rac2/Rac3
* Rac1/Rac2/Rac3 -> Pak1 group (Pak1, Pak2, Pak3, Pak4, Pak5, Pak6); Rhoa/127213106 [RHOA]/127235572 [RHOA]
* Pik3cd group -> Rac1/Rac2/Rac3
* Pik3cd group -> Phosphatidylinositol-3,4,5-trisphosphate
* Phosphatidylinositol-3,4,5-trisphosphate -> Tiam1; Akt3/Akt1/Akt2
* Akt3/Akt1/Akt2 -> Ikbkg/Chuk/Ikbkb
* Akt3/Akt1/Akt2 -| Bad; Ralgapa2/Ralgapa1/Ralgapb (phosphorylation)
* Akt3/Akt1/Akt2 -| Foxo4
* Bad -| Bcl2l1
* Ikbkg/Chuk/Ikbkb -> Nfkb1/Rela
* Ralgapa2/Ralgapa1/Ralgapb -| Rala/Ralb
* Rala/Ralb -> Mapk9/Mapk10/Mapk8; Exoc2; Pld2/Pld1; Ralbp1
* Exoc2 -> Tbk1
* Tbk1 -> Rel
* Ralbp1 -> Cdc42; Rac1/Rac2/Rac3
* Cdc42 -> Mapk9/Mapk10/Mapk8
* Foxo4 -> Faslg
* Rgl2 -> Rala/Ralb
* Rgl1 -> Rala/Ralb
* Ralgds -> Rala/Ralb
* Raf1 -> Map2k1/Map2k2 (phosphorylation)
* Map2k1/Map2k2 -> Mapk1/Mapk3/127216731 [ERK] (phosphorylation)
* Mapk1/Mapk3/127216731 [ERK] -> Pla1a group (Pla1a, Pla2g2c, Pla2g2f, Pla2g5, Pla2g2d, Pla2g2a, Pla2g2e, Pla2g10, Pla2g12a, Pla2g12b, Pla2g3, Pla2g4f, Pla2g4d, Pla2g4e, Pla2g4b, Pla2g4a, Pla2g6, 127213314 [PLA2G], 127215899 [PLA2G], 127215992 [PLA2G], 127228794 [PLA2G16]); Elk1; Ets1/Ets2
* Rapgef5 -> Rap1a/Rap1b
* Brap -| Ksr1/Ksr2
* Plce1 -> Diacylglycerol; D-myo-Inositol 1,4,5-trisphosphate
* Diacylglycerol -> Prkca/Prkcb/Prkcg
* Ralbp1 -> Arf6
* Arf6 -> Rac1
* Rin1 -> Abl1/Abl2; Rab5a/Rab5b/Rab5c
* Rasa1 group (Rasa1, Rasa2, Rasa3, Rasa4b, Syngap1, Rasal1, Rasal2, Rasal3) -> Hras group
* Egf group (Egf, Tgfa, Fgf1, Fgf2, Fgf6, Fgf22, Fgf16, Fgf18, Fgf20, Fgf10, Fgf7, Fgf4, Fgf3, Fgf9, Fgf17, Fgf5, Fgf8, Fgf19, Fgf21, Fgf23, Ngf, Bdnf, Ntf3, Ntf4, Igf1, Igf2, Pdgfa, Pdgfb, Pdgfd, Pdgfc, Csf1, Kitlg, Flt3lg, Vegfa, Vegfb, Pgf, Vegfd, Vegfc, Hgf, Angpt1, Angpt2, Angpt4, Efna2, Efna5, Efna1, Efna3, Efna4) -> Egfr group (Egfr, Fgfr1, Fgfr2, Fgfr3, Fgfr4, Ngfr, Ntrk1, Ntrk2, Insr, Igf1r, Pdgfra, Pdgfrb, Csf1r, Kit, Flt3, Flt1, Flt4, Kdr, Met, Tek, Epha2)
* Egfr group -> Shc1 group (Shc1, Shc2, Shc3, Shc4)
* Shc1 group --- Grb2
* Grb2 --- Gab1/Gab2; Ptpn11
* Grb2 -> Sos1/Sos2
* Sos1/Sos2 -> Hras group
* Htr7 -> Gnb1 group (Gnb1, Gnb2, Gnb3, Gnb4, Gnb5, Gng3, Gng4, Gngt1)
* Htr7 -> 3',5'-Cyclic AMP; Calcium cation (indirect effect)
* 3',5'-Cyclic AMP -> Prkaca/Prkacb
* Prkaca/Prkacb -> Rasgrf1/Rasgrf2 (phosphorylation)
* Rasgrf1/Rasgrf2 -> Hras group
* Gnb1 group -> Rasgrf1/Rasgrf2
* Calcium cation -> Calml6 group (Calml6, Calm2, Calml5, Calm1, Calml4, Calm3, 127223580 [CALM], 127229809 [CALM])
* Calml6 group -> Rasgrf1/Rasgrf2
* 127236756 [ZAP70] -> Lat
* Lat -> Plcg1/Plcg2
* Plcg1/Plcg2 -> Diacylglycerol
* Diacylglycerol -> Rasgrp1 group (Rasgrp1, Rasgrp2, Rasgrp3, Rasgrp4) (indirect effect)
* Rasgrp1 group -> Hras group
* GTP --- Hras group
* Shoc2 --- Hras group; Raf1
* Sos1/Sos2 -> Hras/Kras/Nras; Mras
* Mras -> Rassf5; Pik3cd group; Afdn; Rapgef5
* Hras/Kras/Nras -> Rassf5; Tiam1; Pik3cd group; Afdn; Raf1; Brap; Ralgds; Plce1; Rin1
* Rasgrp1 group -> Hras/Kras/Nras
* Rasgrf1 -> Hras/Kras/Nras; Mras; Rras
* Rras -> Rassf5; Pik3cd group; Raf1; Ralgds; Plce1; Ralbp1

## Genes
* Pik3cd (127213428): phosphatidylinositol 4,5-bisphosphate 3-kinase catalytic subunit delta isoform [K00922; EC 2.7.1.153]
* Pik3ca (127223328): phosphatidylinositol 4,5-bisphosphate 3-kinase catalytic subunit alpha isoform isoform X1 [K00922; EC 2.7.1.153]
* Pik3cb (127238024): phosphatidylinositol 4,5-bisphosphate 3-kinase catalytic subunit beta isoform [K00922; EC 2.7.1.153]
* Pla2g2c (127213226): LOW QUALITY PROTEIN: putative inactive group IIC secretory phospholipase A2 [K01047; EC 3.1.1.4]
* Pla2g2f (127213311): group IIF secretory phospholipase A2 [K01047; EC 3.1.1.4]
* Pla2g5 (127213312): phospholipase A2 group V isoform X1 [K01047; EC 3.1.1.4]
* 127213314: phospholipase A2, membrane associated-like [K01047; EC 3.1.1.4]
* Pla2g2d (127213315): group IID secretory phospholipase A2 [K01047; EC 3.1.1.4]
* Pla2g2a (127213321): phospholipase A2, membrane associated [K01047; EC 3.1.1.4]
* Pla2g2e (127213323): group IIE secretory phospholipase A2 [K01047; EC 3.1.1.4]
* 127215899: phospholipase A2, minor isoenzyme-like [K01047; EC 3.1.1.4]
* 127215992: phospholipase A2-like [K01047; EC 3.1.1.4]
* Pla2g10 (127219694): group 10 secretory phospholipase A2 [K01047; EC 3.1.1.4]
* Pla2g12a (127223039): group XIIA secretory phospholipase A2 [K01047; EC 3.1.1.4]
* Pla2g12b (127223992): group XIIB secretory phospholipase A2-like protein isoform X1 [K01047; EC 3.1.1.4]
* Pla2g3 (127233673): LOW QUALITY PROTEIN: group 3 secretory phospholipase A2 [K01047; EC 3.1.1.4]
* Pld2 (127219002): phospholipase D2 [K01115; EC 3.1.4.4]
* Pld1 (127223360): phospholipase D1 isoform X1 [K01115; EC 3.1.4.4]
* Plcg1 (127224331): 1-phosphatidylinositol 4,5-bisphosphate phosphodiesterase gamma-1 [K01116; EC 3.1.4.11]
* Bad (127228773): bcl2-associated agonist of cell death isoform X1 [K02158]
* Calml6 (127213474): calmodulin-like protein 6 [K02183]
* Calm2 (127214928): calmodulin-2 [K02183]
* 127223580: calmodulin [K02183]
* 127229809: calmodulin [K02183]
* Calml5 (127229810): calmodulin-like protein 5 [K02183]
* Calm1 (127231063): calmodulin-1 [K02183]
* Calml4 (127231862): calmodulin-like protein 4 [K02183]
* Calm3 (127238587): calmodulin-3 [K02183]
* Nfkb1 (127222971): nuclear factor NF-kappa-B p105 subunit isoform X1 [K02580]
* Ngf (127232874): beta-nerve growth factor [K02582]
* Ngfr (127238526): tumor necrosis factor receptor superfamily member 16 [K02583]
* Pik3r2 (127217216): phosphatidylinositol 3-kinase regulatory subunit beta [K02649]
* Pik3r1 (127220972): phosphatidylinositol 3-kinase regulatory subunit alpha [K02649]
* Pik3r3 (127225197): phosphatidylinositol 3-kinase regulatory subunit gamma isoform X1 [K02649]
* Prkca (127218483): protein kinase C alpha type isoform X1 [K02677; EC 2.7.11.13]
* Ets1 (127231475): C-ets-1 [K02678]
* Hras (127228530): GTPase HRas [K02833]
* Sos1 (127217013): son of sevenless homolog 1 [K03099]
* Sos2 (127230645): son of sevenless homolog 2 isoform X1 [K03099]
* Ntrk1 (127232683): high affinity nerve growth factor receptor [K03176; EC 2.7.10.1]
* Htr7 (127233219): 5-hydroxytryptamine receptor 7 isoform X1 [K04163]
* Prkaca (127229872): cAMP-dependent protein kinase catalytic subunit alpha isoform X1 [K04345; EC 2.7.11.11]
* Prkacb (127229917): cAMP-dependent protein kinase catalytic subunit beta isoform X1 [K04345; EC 2.7.11.11]
* Rasgrf1 (127238704): Ras-specific guanine nucleotide-releasing factor 1 [K04349]
* Rasgrp1 (127221662): RAS guanyl-releasing protein 1 [K04350]
* Rasa1 (127221044): Ras GTPase-activating protein 1 [K04352]
* Rap1a (127233056): ras-related protein Rap-1A [K04353]
* Bdnf (127221796): brain-derived neurotrophic factor [K04355]
* Ntf3 (127212960): neurotrophin 3 [K04356]
* Egf (127223042): pro-epidermal growth factor [K04357]
* Fgf6 (127212842): fibroblast growth factor 6 [K04358]
* Fgf22 (127216811): fibroblast growth factor 22 [K04358]
* Fgf16 (127218438): fibroblast growth factor 16 [K04358]
* Fgf18 (127219441): fibroblast growth factor 18 isoform X1 [K04358]
* Fgf20 (127220441): fibroblast growth factor 20 [K04358]
* Fgf10 (127221173): fibroblast growth factor 10 [K04358]
* Fgf7 (127221516): fibroblast growth factor 7 isoform X1 [K04358]
* Fgf4 (127227742): fibroblast growth factor 4 [K04358]
* Fgf3 (127227818): fibroblast growth factor 3 [K04358]
* Fgf9 (127230328): fibroblast growth factor 9 [K04358]
* Fgf17 (127230491): fibroblast growth factor 17 [K04358]
* Fgf5 (127232123): fibroblast growth factor 5 [K04358]
* Fgf8 (127233388): fibroblast growth factor 8 [K04358]
* Pdgfa (127237325): platelet-derived growth factor subunit A isoform X1 [K04359]
* Ntrk2 (127229167): BDNF/NT-3 growth factors receptor [K04360; EC 2.7.10.1]
* Egfr (127233970): epidermal growth factor receptor isoform X1 [K04361; EC 2.7.10.1]
* Fgfr1 (127220342): fibroblast growth factor receptor 1 isoform X1 [K04362; EC 2.7.10.1]
* Pdgfra (127232306): platelet-derived growth factor receptor alpha isoform X1 [K04363; EC 2.7.10.1]
* Grb2 (127219174): growth factor receptor-bound protein 2 [K04364]
* Raf1 (127236205): RAF proto-oncogene serine/threonine-protein kinase isoform X1 [K04366; EC 2.7.11.1]
* Map2k1 (127231875): dual specificity mitogen-activated protein kinase kinase 1 isoform X1 [K04368; EC 2.7.12.2]
* Map2k2 (127216563): dual specificity mitogen-activated protein kinase kinase 2 [K04369; EC 2.7.12.2]
* 127216731: mitogen-activated protein kinase 1 [K04371; EC 2.7.11.24]
* Mapk1 (127226948): mitogen-activated protein kinase 1 [K04371; EC 2.7.11.24]
* Mapk3 (127228340): mitogen-activated protein kinase 3 isoform X1 [K04371; EC 2.7.11.24]
* Elk1 (127218479): ETS domain-containing protein Elk-1 [K04375]
* Faslg (127223236): tumor necrosis factor ligand superfamily member 6 [K04389]
* Rac1 (127237270): ras-related C3 botulinum toxin substrate 1 isoform X1 [K04392]
* Cdc42 (127213370): cell division control protein 42 homolog isoform X1 [K04393]
* Pak1 (127227928): serine/threonine-protein kinase PAK 1 [K04409; EC 2.7.11.1]
* Pak2 (127227067): serine/threonine-protein kinase PAK 2 [K04410; EC 2.7.11.1]
* Stk4 (127223930): serine/threonine-protein kinase 4 [K04411]
* Mapk9 (127219360): mitogen-activated protein kinase 9 isoform X1 [K04440; EC 2.7.11.24]
* Mapk10 (127232178): mitogen-activated protein kinase 10 isoform X1 [K04440; EC 2.7.11.24]
* Mapk8 (127235390): mitogen-activated protein kinase 8 isoform X1 [K04440; EC 2.7.11.24]
* Akt3 (127223664): RAC-gamma serine/threonine-protein kinase isoform X1 [K04456; EC 2.7.11.1]
* Akt1 (127231187): RAC-alpha serine/threonine-protein kinase [K04456; EC 2.7.11.1]
* Akt2 (127239025): RAC-beta serine/threonine-protein kinase [K04456; EC 2.7.11.1]
* Chuk (127233576): inhibitor of nuclear factor kappa-B kinase subunit alpha isoform X1 [K04467; EC 2.7.11.10]
* 127213106: Ras homolog gene family, member A [K04513]
* 127235572: Ras homolog gene family, member A [K04513]
* Rhoa (127236589): transforming protein RhoA [K04513]
* Insr (127237189): insulin receptor isoform X1 [K04527; EC 2.7.10.1]
* Gnb1 (127213531): guanine nucleotide-binding protein G(I)/G(S)/G(T) subunit beta-1 [K04536]
* Gnb2 (127237177): guanine nucleotide-binding protein G(I)/G(S)/G(T) subunit beta-2 [K04537]
* Gnb4 (127223334): guanine nucleotide-binding protein subunit beta-4 [K04538]
* Gnb5 (127231981): guanine nucleotide-binding protein subunit beta-5 [K04539]
* Gng3 (127228816): guanine nucleotide-binding protein G(I)/G(S)/G(O) subunit gamma-3 [K04540]
* Gng4 (127229769): guanine nucleotide-binding protein G(I)/G(S)/G(O) subunit gamma-4 [K04541]
* Gngt1 (127216480): guanine nucleotide-binding protein G(T) subunit gamma-T1 [K04548]
* Bcl2l1 (127228545): Bcl-2-like 1 (apoptosis regulator Bcl-X) [K04570]
* Rela (127228707): transcription factor p65 isoform X1 [K04735]
* Igf1r (127238044): insulin-like growth factor 1 receptor [K05087; EC 2.7.10.1]
* Pdgfrb (127234263): platelet-derived growth factor receptor beta isoform X1 [K05089; EC 2.7.10.1]
* Csf1r (127234180): macrophage colony-stimulating factor 1 receptor isoform X1 [K05090; EC 2.7.10.1]
* Kit (127232399): mast/stem cell growth factor receptor Kit isoform X1 [K05091; EC 2.7.10.1]
* Flt3 (127237147): receptor-type tyrosine-protein kinase FLT3 isoform X1 [K05092; EC 2.7.10.1]
* Fgfr2 (127228434): fibroblast growth factor receptor 2 isoform X1 [K05093; EC 2.7.10.1]
* Fgfr3 (127233728): fibroblast growth factor receptor 3 isoform X1 [K05094; EC 2.7.10.1]
* Fgfr4 (127229199): fibroblast growth factor receptor 4 [K05095; EC 2.7.10.1]
* Flt1 (127237100): vascular endothelial growth factor receptor 1 [K05096; EC 2.7.10.1]
* Flt4 (127219362): vascular endothelial growth factor receptor 3 [K05097; EC 2.7.10.1]
* Kdr (127232486): vascular endothelial growth factor receptor 2 [K05098; EC 2.7.10.1]
* Met (127215335): hepatocyte growth factor receptor [K05099; EC 2.7.10.1]
* Epha2 (127213163): ephrin type-A receptor 2 [K05103; EC 2.7.10.1]
* Tek (127224949): angiopoietin-1 receptor isoform X1 [K05121; EC 2.7.10.1]
* Grin1 (127222586): glutamate receptor ionotropic, NMDA 1 isoform X1 [K05208]
* Grin2a (127219678): glutamate receptor ionotropic, NMDA 2A [K05209]
* Grin2b (127212936): glutamate receptor ionotropic, NMDA 2B [K05210]
* Tbk1 (127215702): serine/threonine-protein kinase TBK1 [K05410; EC 2.7.11.10]
* Vegfa (127236801): vascular endothelial growth factor A [K05448]
* Vegfd (127218188): vascular endothelial growth factor D isoform X1 [K05449]
* Vegfc (127220558): vascular endothelial growth factor C [K05449]
* Pdgfd (127216911): platelet-derived growth factor D isoform X1 [K05450]
* Pdgfc (127232870): platelet-derived growth factor C [K05450]
* Csf1 (127216878): macrophage colony-stimulating factor 1 isoform X1 [K05453]
* Flt3lg (127213872): fms-related tyrosine kinase 3 ligand [K05454]
* Igf1 (127237898): insulin-like growth factor 1 [K05459]
* Hgf (127214533): hepatocyte growth factor isoform X1 [K05460]
* Kitlg (127237937): kit ligand isoform X1 [K05461]
* Efna2 (127216636): ephrin-A [K05462]
* Efna5 (127226749): ephrin-A [K05462]
* Efna1 (127232636): ephrin-A [K05462]
* Efna3 (127233101): ephrin-A [K05462]
* Efna4 (127233102): ephrin-A [K05462]
* Angpt1 (127235302): angiopoietin 1 [K05465]
* Angpt2 (127220306): angiopoietin-2 [K05466]
* Angpt4 (127228732): angiopoietin 4 [K05467]
* Afdn (127237707): afadin isoform X1 [K05702]
* Tiam1 (127227463): rho guanine nucleotide exchange factor TIAM1 [K05731]
* Pak3 (127217131): serine/threonine-protein kinase PAK 3 [K05733; EC 2.7.11.1]
* Pak4 (127238823): LOW QUALITY PROTEIN: serine/threonine-protein kinase PAK 4 [K05734; EC 2.7.11.1]
* Pak6 (127221649): serine/threonine-protein kinase PAK 6 [K05735; EC 2.7.11.1]
* Pak5 (127221388): serine/threonine-protein kinase PAK 5 [K05736; EC 2.7.11.1]
* Plcg2 (127234658): 1-phosphatidylinositol 4,5-bisphosphate phosphodiesterase gamma-2 [K05859; EC 3.1.4.11]
* Plce1 (127233323): 1-phosphatidylinositol 4,5-bisphosphate phosphodiesterase epsilon-1 [K05860; EC 3.1.4.11]
* Shc1 (127233113): SHC-transforming protein 1 isoform X1 [K06279]
* Abl1 (127222749): tyrosine-protein kinase ABL1 [K06619; EC 2.7.10.2]
* Ikbkb (127220313): inhibitor of nuclear factor kappa-B kinase subunit beta isoform X1 [K07209; EC 2.7.11.10]
* Ikbkg (127217362): NF-kappa-B essential modulator isoform X1 [K07210]
* Ptpn11 (127216041): tyrosine-protein phosphatase non-receptor type 11 isoform X1 [K07293; EC 3.1.3.48]
* 127236756: tyrosine-protein kinase ZAP-70 [K07360; EC 2.7.10.2]
* Lat (127228326): linker for activation of T-cells family member 1 isoform X1 [K07362]
* Gnb3 (127212957): guanine nucleotide-binding protein G(I)/G(S)/G(T) subunit beta-3 [K07825]
* Kras (127213087): GTPase KRas isoform X1 [K07827]
* Nras (127233129): GTPase NRas [K07828]
* Rras (127213862): Ras-related protein R-Ras [K07829]
* Rras2 (127228221): Ras-related protein R-Ras2 [K07830]
* Mras (127237998): Ras-related protein M-Ras [K07831]
* Rala (127229591): Ras-related protein Ral-A [K07834]
* Ralb (127236373): Ras-related protein Ral-B [K07835]
* Rap1b (127215719): Ras-related protein Rap-1B [K07836]
* Rac2 (127225755): ras-related C3 botulinum toxin substrate 2 [K07860]
* Rac3 (127220446): ras-related C3 botulinum toxin substrate 3 [K07861]
* Rab5a (127236500): Ras-related protein Rab-5A [K07887]
* Rab5b (127215618): Ras-related protein Rab-5B [K07888]
* Rab5c (127216257): Ras-related protein Rab-5C [K07889]
* Arf6 (127230644): ADP-ribosylation factor 6 [K07941]
* Rassf5 (127236350): Ras association domain-containing protein 5 [K08015]
* Rapgef5 (127216939): Rap guanine nucleotide exchange factor 5 [K08019]
* Nf1 (127218818): neurofibromin 1 [K08052]
* Rasa2 (127238259): Ras GTPase-activating protein 2 [K08053]
* Gab2 (127227914): GRB2-associated-binding protein 2 [K08091]
* Ralgds (127222676): ral guanine nucleotide dissociation stimulator [K08732]
* Ralbp1 (127226762): RalA-binding protein 1 [K08773]
* Tgfa (127214725): LOW QUALITY PROTEIN: protransforming growth factor alpha [K08774]
* Abl2 (127223435): tyrosine-protein kinase ABL2 isoform X1 [K08887; EC 2.7.10.2]
* Rel (127233929): c-Rel proto-oncogene protein [K09254]
* Gab1 (127237474): GRB2-associated-binding protein 1 [K09593]
* Rassf1 (127236982): Ras association domain-containing protein 1 [K09850]
* Brap (127216051): BRCA1-associated protein [K10632; EC 2.3.2.27]
* Rasgrf2 (127221062): Ras-specific guanine nucleotide-releasing factor 2 [K12326]
* Foxo4 (127218461): forkhead box protein O4 [K12358]
* Rasgrp2 (127228740): RAS guanyl-releasing protein 2 [K12361]
* Rasgrp3 (127220138): RAS guanyl-releasing protein 3 [K12362]
* Rasgrp4 (127238435): RAS guanyl-releasing protein 4 [K12363]
* Rasa3 (127220284): Ras GTPase-activating protein 3 [K12380]
* Ntf4 (127213721): neurotrophin 4 [K12457]
* Pla1a (127227158): phospholipase A1 member A isoform X1 [K13618; EC 3.1.1.111]
* Igf2 (127228570): insulin-like growth factor 2 [K13769]
* Ksr1 (127218825): kinase suppressor of Ras 1 [K14958]
* Pla2g4f (127221598): cytosolic phospholipase A2 zeta [K16342; EC 3.1.1.4]
* Pla2g4d (127221599): LOW QUALITY PROTEIN: cytosolic phospholipase A2 delta [K16342; EC 3.1.1.4]
* Pla2g4e (127221600): cytosolic phospholipase A2 epsilon [K16342; EC 3.1.1.4]
* Pla2g4b (127221603): cytosolic phospholipase A2 beta [K16342; EC 3.1.1.4]
* Pla2g4a (127223392): cytosolic phospholipase A2 isoform X1 [K16342; EC 3.1.1.4]
* Pla2g6 (127225776): 85/88 kDa calcium-independent phospholipase A2 isoform X1 [K16343; EC 3.1.1.4]
* 127228794: phospholipase A and acyltransferase 3 isoform X1 [K16817; EC 3.1.1.32, 3.1.1.4]
* Vegfb (127228778): vascular endothelial growth factor B isoform X1 [K16858]
* Pgf (127230983): placenta growth factor [K16859]
* Pdgfb (127225799): platelet-derived growth factor subunit B isoform X1 [K17386]
* Shc2 (127216670): SHC-transforming protein 2 [K17447]
* Shc3 (127229241): SHC-transforming protein 3 [K17448]
* Shc4 (127221520): SHC-transforming protein 4 [K17449]
* Rasa4b (127236968): Ras GTPase-activating protein 4 [K17630]
* Syngap1 (127224233): Ras/Rap GTPase-activating protein SynGAP [K17631]
* Rasal1 (127216033): RAS protein activator-like 1 [K17632]
* Rasal2 (127223450): RAS protein activator-like 2 [K17633]
* Rasal3 (127216701): RAS protein activator-like 3 [K17634]
* Rgl1 (127223413): ral guanine nucleotide dissociation stimulator-like 1 [K17635]
* Rgl2 (127224256): ral guanine nucleotide dissociation stimulator-like 2 [K17636]
* Exoc2 (127229368): exocyst complex component 2 [K17637]
* Rin1 (127228671): Ras and Rab interactor 1 [K17638]
* Fgf1 (127234192): fibroblast growth factor 1 isoform X1 [K18496]
* Fgf2 (127223306): fibroblast growth factor 2 [K18497]
* Ksr2 (127216015): kinase suppressor of Ras 2 [K18529; EC 2.7.11.1]
* Shoc2 (127233237): leucine-rich repeat protein SHOC2 [K19613]
* Prkcb (127228289): protein kinase C beta type [K19662; EC 2.7.11.13]
* Prkcg (127238613): protein kinase C gamma type [K19663; EC 2.7.11.13]
* Ets2 (127227555): C-ets-2 [K21932]
* Fgf23 (127212948): fibroblast growth factor 23 [K22428]
* Fgf21 (127213944): fibroblast growth factor 21 [K22429]
* Fgf19 (127227743): fibroblast growth factor 19 [K22603]
* Ralgapa2 (127221337): Ral GTPase-activating protein subunit alpha [K25768]
* Ralgapa1 (127230601): Ral GTPase-activating protein subunit alpha [K25768]
* Ralgapb (127224441): Ral GTPase-activating protein subunit beta [K25769]
